One subsystem of panAsp_v2_187_50_1385 (panAsp-GEM), a genome-scale metabolic model of Aspergillus oryzae: 10 reactions and 4 genes.

reaction | equation | compartment | EC | gene rule | PMID
Pyridoxal 5-phosphate synthase | D-ribulose 5-phosphate + D-glyceraldehyde 3-phosphate → pyridoxal 5'-phosphate + phosphate | cytoplasm | 4.-.-.- | AO090701000725 | -
Pyridoxal kinase | ATP + pyridoxamine → ADP + pyridoxamine 5'-phosphate | cytoplasm | 2.7.1.35 | AO090005000781 | -
Pyridoxamine phosphate oxidase | H2O + oxygen + pyridoxamine 5'-phosphate → hydrogen peroxide + NH3 + pyridoxal 5'-phosphate | cytoplasm | 1.4.3.5 | AO090020000331 or AO090010000472;AO090010000473 | -
Pyridoxal kinase | ATP + pyridoxal → ADP + pyridoxal 5'-phosphate | cytoplasm | 2.7.1.35 | AO090005000781 | -
Pyridoxal kinase | ATP + pyridoxine → ADP + pyridoxine 5'-phosphate | cytoplasm | 2.7.1.35 | AO090005000781 | -
Pyridoxamine phosphate oxidase | H2O + oxygen + pyridoxine 5'-phosphate → hydrogen peroxide + pyridoxal 5'-phosphate | cytoplasm | 1.4.3.5 | AO090020000331 or AO090010000472;AO090010000473 | -
Pyridoxamine phosphate oxidase | oxygen + pyridoxine ⇌ hydrogen peroxide + pyridoxal | cytoplasm | 1.4.3.5 | AO090010000472;AO090010000473 | -
Pyridoxamine phosphate oxidase | H2O + oxygen + pyridoxal ⇌ hydrogen peroxide + pyridoxine | cytoplasm | 1.4.3.5 | AO090020000331 | -
Pyridoxamine phosphate oxidase | H2O + oxygen + pyridoxamine ⇌ hydrogen peroxide + NH3 + pyridoxal | cytoplasm | 1.4.3.5 | AO090010000472;AO090010000473 | -
Pyridoxamine phosphate oxidase | H2O + NH3 + oxygen + pyridoxal ⇌ hydrogen peroxide + pyridoxamine | cytoplasm | 1.4.3.5 | AO090020000331 | -

Genes: AO090701000725, AO090005000781, AO090020000331, AO090010000472;AO090010000473

Subsystem: Vitamin B6 Metabolism